MapMan bin: Coenzyme metabolism > iron-sulfur cluster assembly machinery > mitochondrial ISC system > export machinery > transport protein (ATM)
Species: Glycine max
Database: MapMan bin assignment (PLAZA 5.0)
Identifier: 7.11.2.3.1
Parent bin: Coenzyme metabolism > iron-sulfur cluster assembly machinery > mitochondrial ISC system > export machinery

Genes assigned to this bin (2):
- LOC100779975 (ABC transporter B family member 25, mitochondrial)
- LOC100787870 (ABC transporter B family member 25, mitochondrial)
